One carbon pool by folate - Fructilactobacillus carniphilus
KEGG pathway fcp00670
Organism: Fructilactobacillus carniphilus (Prokaryotes > Bacteria > Bacilli > Fructilactobacillus)
Derived from the reference map by orthology, which does not show that the pathway is active here.
Only part of this genome's gene assignments is listed here.
Class: Metabolism > Metabolism of cofactors and vitamins

[Reactions]
- 10-Formyltetrahydrofolate <=> Tetrahydrofolate. Tetrahydrofolate + Formate + ATP <=> ADP + Orthophosphate + 10-Formyltetrahydrofolate (R00943, EC 6.3.4.3). Catalysed by formate--tetrahydrofolate ligase: M3M37_00495.
- L-Methionine => S-Adenosyl-L-methionine. Orthophosphate + Diphosphate + S-Adenosyl-L-methionine <=> ATP + L-Methionine + H2O (R00177, EC 2.5.1.6). Catalysed by S-adenosylmethionine synthetase: metK (M3M37_01790).
- L-Homocysteine => L-Methionine. S-Methyl-L-methionine + L-Homocysteine <=> 2 L-Methionine (R11063, EC 2.1.1.10). Catalysed by homocysteine S-methyltransferase: mmuM (M3M37_04400).
